Hexose metabolism in Pseudotabrizicola alkalilacus

Class: Carbohydrate metabolism. Proteins placed by automatic annotation (unreviewed entries).

Member: aldose 1-epimerase (EC 5.1.3.3). Genes: D1012_11290 (A0A411Z2R1)
  alpha-D-glucose = beta-D-glucose [RHEA:10264]
